RNA polymerase - Acetobacter persici
KEGG pathway aper03020
Organism: Acetobacter persici (Prokaryotes > Bacteria > Alphaproteobacteria > Acetobacter)
Genes are placed on KEGG's reference pathway by orthology. The organism may not use every step.
Class: Genetic Information Processing > Transcription

Genes
* A0U91_03630: DNA-directed RNA polymerase subunit beta [K03043; EC 2.7.7.6]
* A0U91_03625: DNA-directed RNA polymerase subunit beta' [K03046; EC 2.7.7.6]
* A0U91_03480: DNA-directed RNA polymerase subunit alpha [K03040; EC 2.7.7.6]
* A0U91_04980: DNA-directed RNA polymerase subunit omega [K03060; EC 2.7.7.6]
